Phenazine biosynthesis - Leucobacter rhizosphaerae
KEGG pathway lrp00405
Organism: Leucobacter rhizosphaerae (Prokaryotes > Bacteria > Actinomycetota > Leucobacter)
Derived from the reference map by orthology, which does not show that the pathway is active here.
Class: Metabolism > Biosynthesis of other secondary metabolites

[Reactions]
- 5-Methylphenazine-1-carboxylate => Pyocyanine. 5-Methylphenazine-1-carboxylate + NADH + Oxygen <=> Pyocyanine + NAD+ + CO2 + H2O (R11346, EC 1.14.13.218). Catalysed by 5-methylphenazine-1-carboxylate 1-monooxygenase: MUN76_11620.
- Chorismate => Anthranilate. Chorismate + L-Glutamine <=> Anthranilate + Pyruvate + L-Glutamate (R00986, EC 4.1.3.27). Catalysed by anthranilate synthase component I: MUN76_03615.
- Phenazine-1-carboxylate => 1-Hydroxyphenazine. Phenazine-1-carboxylate + NADH + Oxygen + H+ <=> 1-Hydroxyphenazine + NAD+ + CO2 + H2O (R11578, EC 1.14.13.218). Catalysed by 5-methylphenazine-1-carboxylate 1-monooxygenase: MUN76_11620.
